A KEGG organism pathway
Organism: Mustela nigripes (black-footed ferret) (Eukaryotes > Animals > Mammals > Carnivora)
Derived from the reference map by orthology, which does not show that the pathway is active here.

[Genes]
TYRO3 (131999655): tyrosine-protein kinase receptor TYRO3 isoform X1 [K05116; EC 2.7.10.1]
CD209 (132009677): CD209 antigen isoform X1 [K06563]
PHB1 (132003466): prohibitin 1 isoform X1 [K17080]
HAVCR1 (132028357): hepatitis A virus cellular receptor 1 isoform X1 [K20413]
MXRA8 (132000873): matrix remodeling-associated protein 8 [K24402]

This pathway is Virion - Flavivirus and Alphavirus - Mustela nigripes (black-footed ferret).
KEGG pathway mnp03264
Class: Genetic Information Processing > Information processing in viruses
